UMP biosynthesis via salvage pathway in Bifidobacterium castoris

Class: Pyrimidine metabolism. Proteins placed by automatic annotation (unreviewed entries).

Sub-pathway: UMP from uracil
Step 1 of 1: uracil phosphoribosyltransferase (EC 2.4.2.9). Genes: upp (D2E22_0711, A0A430F8Y6)
  UMP + diphosphate = 5-phospho-alpha-D-ribose 1-diphosphate + uracil [RHEA:13017]
